Organism: Holospora obtusa F1. Proteins placed by automatic annotation (unreviewed entries).

Member: lipid IVA 3-deoxy-D-manno-octulosonic acid transferase (EC 2.4.99.12). Genes: P618_200799 (W6TDE4)
  lipid IVA (E. coli) + CMP-3-deoxy-beta-D-manno-octulosonate = alpha-Kdo-(2->6)-lipid IVA (E. coli) + CMP + H(+) [RHEA:28066]

Pathway: LPS core biosynthesis (bacterial outer membrane biogenesis) in Holospora obtusa F1.
